EMBL GEMs Gracilibacillus boraciitolerans JCM 21714: Transport, Inner Membrane
Organism: Gracilibacillus boraciitolerans JCM 21714
78 reactions and 18 genes.
The model file names no subsystems; reactions are grouped by the subsystem or pathway that their identifiers have in BiGG, VMH, KEGG or MetaCyc, so a group may be only a fragment of its pathway.

1. 1,2 diacylglycerol transport via flipping (periplasm to cytoplasm, n-C12:0) (12DGR120tipp)
   1,2-Diacyl-sn-glycerol (didodecanoyl, n-C12:0) [periplasm] => 1,2-Diacyl-sn-glycerol (didodecanoyl, n-C12:0) [cytosol]

2. 1,2 diacylglycerol transport via flipping (periplasm to cytoplasm, n-C14:0) (12DGR140tipp)
   1,2-Diacyl-sn-glycerol (ditetradecanoyl, n-C14:0) [periplasm] => 1,2-Diacyl-sn-glycerol (ditetradecanoyl, n-C14:0) [cytosol]

3. 1,2 diacylglycerol transport via flipping (periplasm to cytoplasm, n-C16:0) (12DGR160tipp)
   1,2-Diacyl-sn-glycerol (dihexadecanoyl, n-C16:0) [periplasm] => 1,2-Diacyl-sn-glycerol (dihexadecanoyl, n-C16:0) [cytosol]

4. 1,2 diacylglycerol transport via flipping (periplasm to cytoplasm, n-C16:1) (12DGR161tipp)
   1,2-Diacyl-sn-glycerol (dihexadec-9-enoyl, n-C16:1) [periplasm] => 1,2-Diacyl-sn-glycerol (dihexadec-9-enoyl, n-C16:1) [cytosol]

5. 1,2 diacylglycerol transport via flipping (periplasm to cytoplasm, n-C18:0) (12DGR180tipp)
   1,2-Diacyl-sn-glycerol (dioctadecanoyl, n-C18:0) [periplasm] => 1,2-Diacyl-sn-glycerol (dioctadecanoyl, n-C18:0) [cytosol]

6. 1,2 diacylglycerol transport via flipping (periplasm to cytoplasm, n-C18:1) (12DGR181tipp)
   1,2-Diacyl-sn-glycerol (dioctadec-11-enoyl, n-C18:1) [periplasm] => 1,2-Diacyl-sn-glycerol (dioctadec-11-enoyl, n-C18:1) [cytosol]

7. 2-Acyl-sn-glycero-3-phosphatidate (n-C16:1) transporter via facilitated diffusion (periplasm) (2AGPA161tipp)
   2-hexadec-9-enoyl-sn-glycerol 3-phosphate [periplasm] => 2-hexadec-9-enoyl-sn-glycerol 3-phosphate [cytosol]

8. 2-Acyl-sn-glycero-3-phosphoethanolamine (n-C12:0) transporter via facilitated diffusion (periplasm) (2AGPE120tipp)
   2-Acyl-sn-glycero-3-phosphoethanolamine (n-C12:0) [periplasm] => 2-Acyl-sn-glycero-3-phosphoethanolamine (n-C12:0) [cytosol]

9. 2-Acyl-sn-glycero-3-phosphoethanolamine (n-C14:0) transporter via facilitated diffusion (periplasm) (2AGPE140tipp)
   2-Acyl-sn-glycero-3-phosphoethanolamine (n-C14:0) [periplasm] => 2-Acyl-sn-glycero-3-phosphoethanolamine (n-C14:0) [cytosol]

10. 2-Acyl-sn-glycero-3-phosphoethanolamine (n-C16:0) transporter via facilitated diffusion (periplasm) (2AGPE160tipp)
   2-Acyl-sn-glycero-3-phosphoethanolamine (n-C16:0) [periplasm] => 2-Acyl-sn-glycero-3-phosphoethanolamine (n-C16:0) [cytosol]

11. 2-Acyl-sn-glycero-3-phosphoethanolamine (n-C18:0) transporter via facilitated diffusion (periplasm) (2AGPE180tipp)
   2-Acyl-sn-glycero-3-phosphoethanolamine (n-C18:0) [periplasm] => 2-Acyl-sn-glycero-3-phosphoethanolamine (n-C18:0) [cytosol]

12. 2-Acyl-sn-glycero-3-phosphoethanolamine (n-C18:1) transporter via facilitated diffusion (periplasm) (2AGPE181tipp)
   2-Acyl-sn-glycero-3-phosphoethanolamine (n-C18:1) [periplasm] => 2-Acyl-sn-glycero-3-phosphoethanolamine (n-C18:1) [cytosol]

13. 2-Acyl-sn-glycero-3-phosphoglycerol (n-C16:0) transporter via facilitated diffusion (periplasm) (2AGPG160tipp)
   2-Acyl-sn-glycero-3-phosphoglycerol (n-C16:0) [periplasm] => 2-Acyl-sn-glycero-3-phosphoglycerol (n-C16:0) [cytosol]

14. 2-oxobutanoate transport out via proton symport (periplasm) (2OBUTt2ipp)
   2-Oxobutanoate [cytosol] + H+ [cytosol] => H+ [periplasm] + 2-Oxobutanoate [periplasm]

15. 3OXOADPt LPAREN pp RPAREN (3OXOADPt_pp)
   H+ [periplasm] + 3-Oxoadipate [periplasm] <=> H+ [cytosol] + 3-Oxoadipate [cytosol]

16. 4-hydroxybenzoaldehyde transport in via proton symport  (periplasm) (4HBALDt2pp)
   H+ [periplasm] + 4-Hydroxybenzaldehyde [periplasm] => H+ [cytosol] + 4-Hydroxybenzaldehyde [cytosol]

17. 4 hydroxyphenylacetate transport in via proton symport periplasm (4HOXPACt2pp)
   H+ [periplasm] + 4-Hydroxyphenylacetate [periplasm] => H+ [cytosol] + 4-Hydroxyphenylacetate [cytosol]
   Genes: WP_035723400.1

18. 5-Dehydro-D-gluconate transport via proton symport, reversible (periplasm) (5DGLCNt2rpp)
   5-Dehydro-D-gluconate [periplasm] + H+ [periplasm] <=> 5-Dehydro-D-gluconate [cytosol] + H+ [cytosol]

19. N-acetylmuramate transport via PEP:Pyr PTS (periplasm) (ACMUMptspp)
   Phosphoenolpyruvate [cytosol] + N-Acetylmuramate [periplasm] => N-acetylmuramate 6-phosphate [cytosol] + Pyruvate [cytosol]

20. Pyruvate reversible transport via proton symport (periplasm) (PYRt2rpp)
   H+ [periplasm] + Pyruvate [periplasm] <=> H+ [cytosol] + Pyruvate [cytosol]

21. Acetate reversible transport via proton symport (periplasm) (ACt2rpp)
   Acetate [periplasm] + H+ [periplasm] <=> Acetate [cytosol] + H+ [cytosol]

22. Adenosine transport in via proton symport (periplasm) (ADNt2pp)
   Adenosine [periplasm] + H+ [periplasm] <=> Adenosine [cytosol] + H+ [cytosol]

23. Arsenite transporter via sodium antiport (periplasm) (ASO3t4pp)
   Arsenite [cytosol] + Sodium [periplasm] => Sodium [cytosol] + Arsenite [periplasm]
   Genes: WP_035724396.1

24. Butyrate transport via proton symport, reversible (periplasm) (BUTt2rpp)
   Butyrate (n-C4:0) [periplasm] + H+ [periplasm] <=> Butyrate (n-C4:0) [cytosol] + H+ [cytosol]

25. Benzaldehyde transport in via proton symport (periplasm) (BZALt2pp)
   H+ [periplasm] + Benzaldehyde [periplasm] => H+ [cytosol] + Benzaldehyde [cytosol]

26. CO2 transporter via diffusion (periplasm) (CO2tpp)
   CO2 [periplasm] <=> CO2 [cytosol]
   Genes: none (spontaneous)

27. Cytidine transport in via proton symport (periplasm) (CYTDt2pp)
   Cytidine [periplasm] + H+ [periplasm] <=> Cytidine [cytosol] + H+ [cytosol]

28. D-alanine transport in via proton symport (periplasm) (DALAt2pp)
   D-Alanine [periplasm] + H+ [periplasm] => D-Alanine [cytosol] + H+ [cytosol]

29. Ethanol reversible transport via diffusion (periplasm) (ETOHtrpp)
   Ethanol [periplasm] <=> Ethanol [cytosol]
   Genes: none (spontaneous)

30. D-galacturonate transport via proton symport, reversible (periplasm) (GALURt2rpp)
   D-Galacturonate [periplasm] + H+ [periplasm] <=> D-Galacturonate [cytosol] + H+ [cytosol]
   Genes: WP_035725899.1

31. D-glucose transport via ABC system (periplasm) (GLCabcpp), EC 3.6.3.17
   ATP [cytosol] + H2O [cytosol] + D-Glucose [periplasm] => ADP [cytosol] + D-Glucose [cytosol] + H+ [cytosol] + Phosphate [cytosol]
   Genes: WP_035722157.1 and WP_035726398.1 and WP_035726405.1 and WP_084040725.1

32. D-gluconate transport via proton symport, reversible (periplasm) (GLCNt2rpp)
   D-Gluconate [periplasm] + H+ [periplasm] <=> D-Gluconate [cytosol] + H+ [cytosol]
   Genes: WP_035722870.1

33. D-glucuronate transport via proton symport, reversible (periplasm) (GLCURt2rpp)
   D-Glucuronate [periplasm] + H+ [periplasm] <=> D-Glucuronate [cytosol] + H+ [cytosol]
   Genes: WP_035725899.1

34. Glycerol transport via channel (periplasm) (GLYCtpp)
   Glycerol [cytosol] <=> Glycerol [periplasm]
   Genes: none (spontaneous)

35. H2O transport via diffusion (periplasm) (H2Otpp)
   H2O [periplasm] <=> H2O [cytosol]
   Genes: none (spontaneous)

36. Hydrogen transport diffusion (periplasm) (H2tpp)
   H2 [periplasm] <=> H2 [cytosol]
   Genes: none (spontaneous)

37. 3-hydroxycinnamic acid transport via proton symport, reversible (periplasm) (HCINNMt2rpp)
   3-hydroxycinnamic acid [periplasm] + H+ [periplasm] <=> 3-hydroxycinnamic acid [cytosol] + H+ [cytosol]
   Genes: WP_052000599.1

38. 3-(3-hydroxyphenyl)propionate transport via proton symport, reversible (periplasm) (HPPPNt2rpp)
   3-(3-hydroxy-phenyl)propionate [periplasm] + H+ [periplasm] <=> 3-(3-hydroxy-phenyl)propionate [cytosol] + H+ [cytosol]
   Genes: WP_052000599.1

39. Hypoxanthine transport (periplasm) (HYXNtpp)
   Hypoxanthine [periplasm] <=> Hypoxanthine [cytosol]

40. L-isoleucine reversible transport via proton symport (periplasm) (ILEt2rpp)
   H+ [periplasm] + L-Isoleucine [periplasm] <=> H+ [cytosol] + L-Isoleucine [cytosol]

41. L-leucine reversible transport via proton symport (periplasm) (LEUt2rpp)
   H+ [periplasm] + L-Leucine [periplasm] <=> H+ [cytosol] + L-Leucine [cytosol]

42. Methanol reversible transport via diffusion (periplasm) (MEOHtrpp)
   Methanol [periplasm] <=> Methanol [cytosol]
   Genes: none (spontaneous)

43. Nickel transport out via antiport (periplasm) (NI2t4pp)
   Nickel [cytosol] + H+ [periplasm] + Potassium [periplasm] => H+ [cytosol] + Potassium [cytosol] + Nickel [periplasm]

44. Nitrate transport in via proton symport (periplasm) (NO3t2pp)
   H+ [periplasm] + Nitrate [periplasm] => H+ [cytosol] + Nitrate [cytosol]
   Genes: WP_084040900.1

45. Oxalate:Formate antiporter (periplasm) (OXFOt4pp)
   Formate [cytosol] + Oxalate [periplasm] <=> Oxalate [cytosol] + Formate [periplasm]

46. Phosphatidate transport via ABC system (n-C12:0, periplasm) (PA120abcpp)
   ATP [cytosol] + H2O [cytosol] + 1,2-didodecanoyl-sn-glycerol 3-phosphate [cytosol] => ADP [cytosol] + H+ [cytosol] + Phosphate [cytosol] + 1,2-didodecanoyl-sn-glycerol 3-phosphate [periplasm]
   Genes: WP_035721699.1 or WP_035723544.1

47. Phosphatidate transport via ABC system (n-C14:0, periplasm) (PA140abcpp)
   ATP [cytosol] + H2O [cytosol] + 1,2-ditetradecanoyl-sn-glycerol 3-phosphate [cytosol] => ADP [cytosol] + H+ [cytosol] + Phosphate [cytosol] + 1,2-ditetradecanoyl-sn-glycerol 3-phosphate [periplasm]
   Genes: WP_035721699.1 or WP_035723544.1

48. Phosphatidate transport via ABC system (n-C16:0, periplasm) (PA160abcpp)
   ATP [cytosol] + H2O [cytosol] + 1,2-dihexadecanoyl-sn-glycerol 3-phosphate [cytosol] => ADP [cytosol] + H+ [cytosol] + Phosphate [cytosol] + 1,2-dihexadecanoyl-sn-glycerol 3-phosphate [periplasm]
   Genes: WP_035721699.1 or WP_035723544.1

49. Phosphatidate transport via ABC system (n-C16:1, periplasm) (PA161abcpp)
   ATP [cytosol] + H2O [cytosol] + 1,2-dihexadec-9-enoyl-sn-glycerol 3-phosphate [cytosol] => ADP [cytosol] + H+ [cytosol] + Phosphate [cytosol] + 1,2-dihexadec-9-enoyl-sn-glycerol 3-phosphate [periplasm]
   Genes: WP_035721699.1 or WP_035723544.1

50. Phosphatidate transport via ABC system (n-C18:0, periplasm) (PA180abcpp)
   ATP [cytosol] + H2O [cytosol] + 1,2-dioctadecanoyl-sn-glycerol 3-phosphate [cytosol] => ADP [cytosol] + H+ [cytosol] + Phosphate [cytosol] + 1,2-dioctadecanoyl-sn-glycerol 3-phosphate [periplasm]
   Genes: WP_035721699.1 or WP_035723544.1

51. Phosphatidate transport via ABC system (n-C18:1, periplasm) (PA181abcpp)
   ATP [cytosol] + H2O [cytosol] + 1,2-dioctadec-11-enoyl-sn-glycerol 3-phosphate [cytosol] => ADP [cytosol] + H+ [cytosol] + Phosphate [cytosol] + 1,2-dioctadec-11-enoyl-sn-glycerol 3-phosphate [periplasm]
   Genes: WP_035721699.1 or WP_035723544.1

52. Phosphatidylethanolamine transport via ABC system (n-C12:0, periplasm) (PE120abcpp)
   ATP [cytosol] + H2O [cytosol] + Phosphatidylethanolamine (didodecanoyl, n-C12:0) [cytosol] => ADP [cytosol] + H+ [cytosol] + Phosphate [cytosol] + Phosphatidylethanolamine (didodecanoyl, n-C12:0) [periplasm]
   Genes: WP_035721699.1 or WP_035723544.1

53. Phosphatidylethanolamine transport via ABC system (n-C14:0, periplasm) (PE140abcpp)
   ATP [cytosol] + H2O [cytosol] + Phosphatidylethanolamine (ditetradecanoyl, n-C14:0) [cytosol] => ADP [cytosol] + H+ [cytosol] + Phosphate [cytosol] + Phosphatidylethanolamine (ditetradecanoyl, n-C14:0) [periplasm]
   Genes: WP_035721699.1 or WP_035723544.1

54. Phosphatidylethanolamine transport via ABC system (n-C16:0, periplasm) (PE160abcpp)
   ATP [cytosol] + H2O [cytosol] + Phosphatidylethanolamine (dihexadecanoyl, n-C16:0) [cytosol] => ADP [cytosol] + H+ [cytosol] + Phosphate [cytosol] + Phosphatidylethanolamine (dihexadecanoyl, n-C16:0) [periplasm]
   Genes: WP_035721699.1 or WP_035723544.1

55. Phosphatidylethanolamine transport via ABC system (n-C18:0, periplasm) (PE180abcpp)
   ATP [cytosol] + H2O [cytosol] + Phosphatidylethanolamine (dioctadecanoyl, n-C18:0) [cytosol] => ADP [cytosol] + H+ [cytosol] + Phosphate [cytosol] + Phosphatidylethanolamine (dioctadecanoyl, n-C18:0) [periplasm]
   Genes: WP_035721699.1 or WP_035723544.1

56. Phosphatidylethanolamine transport via ABC system (n-C18:1, periplasm) (PE181abcpp)
   ATP [cytosol] + H2O [cytosol] + Phosphatidylethanolamine (dioctadec-11-enoyl, n-C18:1) [cytosol] => ADP [cytosol] + H+ [cytosol] + Phosphate [cytosol] + Phosphatidylethanolamine (dioctadec-11-enoyl, n-C18:1) [periplasm]
   Genes: WP_035721699.1 or WP_035723544.1

57. Phosphatidylglycerol transport via ABC system (n-C16:0, periplasm) (PG160abcpp)
   ATP [cytosol] + H2O [cytosol] + Phosphatidylglycerol (dihexadecanoyl, n-C16:0) [cytosol] => ADP [cytosol] + H+ [cytosol] + Phosphate [cytosol] + Phosphatidylglycerol (dihexadecanoyl, n-C16:0) [periplasm]
   Genes: WP_035721699.1 or WP_035723544.1

58. Phosphatidylglycerol transport via ABC system (n-C16:1, periplasm) (PG161abcpp)
   ATP [cytosol] + H2O [cytosol] + Phosphatidylglycerol (dihexadec-9-enoyl, n-C16:1) [cytosol] => ADP [cytosol] + H+ [cytosol] + Phosphate [cytosol] + Phosphatidylglycerol (dihexadec-9-enoyl, n-C16:1) [periplasm]
   Genes: WP_035721699.1 or WP_035723544.1

59. Phosphatidylglycerol transport via ABC system (n-C18:0, periplasm) (PG180abcpp)
   ATP [cytosol] + H2O [cytosol] + Phosphatidylglycerol (dioctadecanoyl, n-C18:0) [cytosol] => ADP [cytosol] + H+ [cytosol] + Phosphate [cytosol] + Phosphatidylglycerol (dioctadecanoyl, n-C18:0) [periplasm]
   Genes: WP_035721699.1 or WP_035723544.1

60. Phosphatidylglycerophosphate transport via ABC system (n-C16:0, periplasm) (PGP160abcpp)
   ATP [cytosol] + H2O [cytosol] + Phosphatidylglycerophosphate (dihexadecanoyl, n-C16:0) [cytosol] => ADP [cytosol] + H+ [cytosol] + Phosphate [cytosol] + Phosphatidylglycerophosphate (dihexadecanoyl, n-C16:0) [periplasm]
   Genes: WP_035721699.1 or WP_035723544.1

61. Phosphatidylglycerophosphate transport via ABC system (n-C16:1, periplasm) (PGP161abcpp)
   ATP [cytosol] + H2O [cytosol] + Phosphatidylglycerophosphate (dihexadec-9-enoyl, n-C16:1) [cytosol] => ADP [cytosol] + H+ [cytosol] + Phosphate [cytosol] + Phosphatidylglycerophosphate (dihexadec-9-enoyl, n-C16:1) [periplasm]
   Genes: WP_035721699.1 or WP_035723544.1

62. Phosphatidylglycerophosphate transport via ABC system (n-C18:0, periplasm) (PGP180abcpp)
   ATP [cytosol] + H2O [cytosol] + Phosphatidylglycerophosphate (dioctadecanoyl, n-C18:0) [cytosol] => ADP [cytosol] + H+ [cytosol] + Phosphate [cytosol] + Phosphatidylglycerophosphate (dioctadecanoyl, n-C18:0) [periplasm]
   Genes: WP_035721699.1 or WP_035723544.1

63. Protoheme transport via ABC system (periplasm) (PHEMEabcpp), EC 3.6.3.41
   ATP [cytosol] + H2O [cytosol] + Protoheme [cytosol] => ADP [cytosol] + H+ [cytosol] + Phosphate [cytosol] + Protoheme [periplasm]

64. Toluene transport via diffusion (TOLtpp)
   Toluene [periplasm] <=> Toluene [cytosol]

65. UHBZ1t LPAREN pp RPAREN (UHBZ1t_pp)
   H+ [periplasm] + 4-Hydroxybenzoate [periplasm] <=> 4-Hydroxybenzoate [cytosol] + H+ [cytosol]

66. Uridine transport in via proton symport (periplasm) (URIt2pp)
   H+ [periplasm] + Uridine [periplasm] <=> H+ [cytosol] + Uridine [cytosol]

67. L-valine reversible transport via proton symport (periplasm) (VALt2rpp)
   H+ [periplasm] + L-Valine [periplasm] <=> H+ [cytosol] + L-Valine [cytosol]

68. D-xylose transport via ABC system (periplasm) (XYLabcpp)
   ATP [cytosol] + H2O [cytosol] + D-Xylose [periplasm] => ADP [cytosol] + H+ [cytosol] + Phosphate [cytosol] + D-Xylose [cytosol]
   Genes: WP_035722475.1 and WP_035723410.1 and WP_035723412.1

69. L-arabinose transport via proton symport (periplasm) (ARBt2rpp)
   L-Arabinose [periplasm] + H+ [periplasm] <=> L-Arabinose [cytosol] + H+ [cytosol]
   Genes: WP_035723380.1

70. L-arabinose transport via proton antiport (periplasm) (ARBt3ipp)
   L-Arabinose [cytosol] + H+ [periplasm] => H+ [cytosol] + L-Arabinose [periplasm]
   Genes: WP_035726232.1

71. Arsenate reversible transport via symport (periplasm) (ASO4rt2rpp)
   H+ [periplasm] + Arsenate [periplasm] <=> Arsenate [cytosol] + H+ [cytosol]

72. Arsenate transporter via sodium antiport (periplasm) (ASO4t4pp)
   Arsenate [cytosol] + Sodium [periplasm] => Sodium [cytosol] + Arsenate [periplasm]
   Genes: WP_035724396.1

73. D-arabinose transport via proton symport (periplasm) (DARBt2rpp)
   H+ [periplasm] + D Arabinose [periplasm] => H+ [cytosol] + D Arabinose [cytosol]
   Genes: WP_035723380.1

74. D-arabinose transport via proton antiport (periplasm) (DARBt3ipp)
   H+ [periplasm] + D Arabinose [cytosol] => H+ [cytosol] + D Arabinose [periplasm]
   Genes: WP_035722957.1 or WP_035726232.1

75. Lactose transport via proton aniport (periplasm) (LCTSt3ipp)
   Lactose [cytosol] + H+ [periplasm] => H+ [cytosol] + Lactose [periplasm]
   Genes: WP_035726232.1

76. Lactose transport via proton symport (periplasm) (LCTStpp)
   H+ [periplasm] + Lactose [periplasm] <=> H+ [cytosol] + Lactose [cytosol]

77. Melibiose transport in via symport (periplasm) (MELIBt2pp)
   H+ [periplasm] + Melibiose [periplasm] => H+ [cytosol] + Melibiose [cytosol]

78. Melibiose transport in via antiport (periplasm) (MELIBt3ipp)
   Melibiose [cytosol] + H+ [periplasm] => H+ [cytosol] + Melibiose [periplasm]
   Genes: WP_035726232.1